UMP biosynthesis via de novo pathway in Roseibium suaedae

Class: Pyrimidine metabolism. Proteins placed by automatic annotation (unreviewed entries).

Sub-pathway: (S)-dihydroorotate from bicarbonate
Step 1 of 3: carbamoyl-phosphate synthase (glutamine-hydrolyzing) (EC 6.3.5.5); glutaminase (EC 3.5.1.2). Genes: carA (SAMN05444272_2214, A0A1M7HG39)
  hydrogencarbonate + L-glutamine + 2 ATP + H2O = carbamoyl phosphate + L-glutamate + 2 ADP + phosphate + 2 H(+) [RHEA:18633]
  L-glutamine + H2O = L-glutamate + NH4(+) [RHEA:15889]
Step 1 of 3: carbamoyl-phosphate synthase (glutamine-hydrolyzing) (EC 6.3.5.5); carbamoyl-phosphate synthase (ammonia) (EC 6.3.4.16). Genes: carB (SAMN05444272_2217, A0A1M7HGI3)
  hydrogencarbonate + L-glutamine + 2 ATP + H2O = carbamoyl phosphate + L-glutamate + 2 ADP + phosphate + 2 H(+) [RHEA:18633]
  hydrogencarbonate + NH4(+) + 2 ATP = carbamoyl phosphate + 2 ADP + phosphate + 2 H(+) [RHEA:18029]
Step 2 of 3: aspartate carbamoyltransferase (EC 2.1.3.2). Genes: pyrB (SAMN05444272_1622, A0A1M7FII9)
  carbamoyl phosphate + L-aspartate = N-carbamoyl-L-aspartate + phosphate + H(+) [RHEA:20013]

Sub-pathway: orotate from (S)-dihydroorotate (quinone route)
Step 1 of 1: dihydroorotate dehydrogenase (quinone) (EC 1.3.5.2). Genes: pyrD (SAMN05444272_0804, A0A1M7BE72)
  (S)-dihydroorotate + a quinone = orotate + a quinol [RHEA:30187]

Sub-pathway: UMP from orotate
Step 1 of 2: orotate phosphoribosyltransferase (EC 2.4.2.10). Genes: pyrE (SAMN05444272_1275, A0A1M7CUJ4)
  orotidine 5'-phosphate + diphosphate = orotate + 5-phospho-alpha-D-ribose 1-diphosphate [RHEA:10380]
Step 2 of 2: orotidine-5'-phosphate decarboxylase (EC 4.1.1.23). Genes: pyrF (SAMN05444272_3378, A0A1M7MES9)
  orotidine 5'-phosphate + H(+) = UMP + CO2 [RHEA:11596]
